# Secondary metabolism > phenolics > flavonoid biosynthesis > flavonols

Organism: Utricularia gibba
Source: MapMan bin assignment (PLAZA 5.0)

Secondary metabolism > phenolics > flavonoid biosynthesis > flavonols > flavonol synthase (1):
- unitig_27.g24907

Identifier: 9.2.2.6
Parent bin: Secondary metabolism > phenolics > flavonoid biosynthesis
Child terms with annotated genes: Secondary metabolism > phenolics > flavonoid biosynthesis > flavonols > flavonol synthase (1)
